Proline biosynthesis in Psychrosphaera aestuarii PSC101

Genome GCF_017948405.1 (Gammaproteobacteria); 3 of 4 orthologous groups present.

- ProB, Glutamate 5-kinase (COG0263; EC 2.7.2.11): J9318_RS10445 (WP_210559870.1, 369 aa)
  L-glutamate + ATP = L-glutamyl 5-phosphate + ADP
- ProA, Gamma-glutamyl phosphate reductase (COG0014; EC 1.2.1.41): J9318_RS10450 (WP_210559871.1, 415 aa)
  L-glutamate 5-semialdehyde + phosphate + NADP(+) = L-glutamyl 5-phosphate + NADPH + H(+)
- ProC, Pyrroline-5-carboxylate reductase (COG0345; EC 1.5.1.2): J9318_RS06940 (WP_210562307.1, 281 aa)
  (1) L-proline + NAD(+) = (S)-1-pyrroline-5-carboxylate + NADH + 2 H(+). (2) L-proline + NADP(+) = (S)-1-pyrroline-5-carboxylate + NADPH + 2 H(+)
Not found in this genome: OCDMu (COG2423)
